Organism: Physcomitrium patens
Source: MapMan bin assignment (MapMan store resource 542)

Mitochondrial factor (2):
pp3c23_3410v3.1, pp3c20_13230v3.1

Regulatory protein (2):
pp3c16_5830v3.1, pp3c5_14160v3.1

MapMan bin: Cell division > mitochondrion/peroxisome binary fission > mitochondrion fission
Identifier: 13.6.5
Parent bin: Cell division > mitochondrion/peroxisome binary fission
Child terms with annotated genes: Cell division > mitochondrion/peroxisome binary fission > mitochondrion fission > mitochondrial fission factor (NETWORK/ELM1) (2); Cell division > mitochondrion/peroxisome binary fission > mitochondrion fission > regulatory protein (FRIENDLY) (2)
